L-threonine biosynthesis

Organism: Citrullus lanatus subsp. vulgaris cv. Charleston Gray
Source: WatermelonCyc enzyme list, placed on PMN pathways by enzyme name (computationally predicted pathway/genome database)

Identifier: HOMOSER-THRESYN-PWY
Pathway class: L-threonine Biosynthesis
Part of: superpathway of L-threonine biosynthesis; superpathway of L-isoleucine biosynthesis I; superpathway of L-lysine, L-threonine and L-methionine biosynthesis II
Linked pathways: L-threonine -> L-isoleucine biosynthesis I (from threonine); L-homoserine -> L-homoserine biosynthesis
Evidence in the reference record: experimental

Summary (from the reference record of this pathway):
General Background: The amino-acid L-aspartate is central to the synthesis of several other amino-acids (see superpathway of lysine, threonine and methionine biosynthesis II), amongst those is L-threonine. Although the pathway presented here starts from L-homoserine, the branch point in aspartate metabolism leading to threonine is O-phospho-L-homoserine. The conversion of L-homoserine into L-threonine involves two enzymes: homoserine kinase and threonine synthase. Both of these steps are catalyzed in the chloroplast.

Steps:
1. L-homoserine + ATP => H+ + O-phospho-L-homoserine + ADP (EC 2.7.1.39; HOMOSERKIN-RXN)
   enzyme: homoserine kinase, encoded by CLCG02G003360
2. O-phospho-L-homoserine + H2O => phosphate + L-threonine (EC 4.2.3.1; THRESYN-RXN)
   enzyme: threonine synthase, encoded by CLCG11G001600, CLCG03G015330

Genes (3): CLCG02G003360, CLCG11G001600, CLCG03G015330
